Pathway: Other types of O-glycan biosynthesis - Streptomyces alboflavus
KEGG pathway salf00514
Organism: Streptomyces alboflavus (Prokaryotes > Bacteria > Actinomycetota > Streptomyces)
Derived from the reference map by orthology, which does not show that the pathway is active here.
Class: Metabolism > Glycan biosynthesis and metabolism

O-linked glycosylation is the attachment of monosaccharides to the hydroxyl groups of amino acids, mostly serine and threonine, and is found in eukaryotes, archaea and bacteria. O-glycans exhibit diverse types of modifications where the innermost monosaccharide is N-acetylgalactosamine (map00512), mannose in mammals (map00515), and others (this map) including N-acetylglucosamine, fucose, glucose, galactose, mannose in yeast and arabinose in plants.

Reactions:
Dolichyl phosphate D-mannose + [Protein]-L-serine <=> Dolichyl phosphate + G13027 (R07620, EC 2.4.1.109). Catalysed by dolichyl-phosphate-mannose-protein mannosyltransferase: SMD44_03510.
